Pyrimidine synthesis in Helicobacter canis NCTC 12740
Subsystem of AGORA2 Helicobacter canis NCTC 12740, a genome-scale metabolic model of Helicobacter canis NCTC 12740, version 2.01. It holds 8 reactions and 8 genes.
Reactions are grouped by the subsystem they have in other AGORA2 strains.

1. Carbamoyl-Phosphate Synthase (Glutamine-Hydrolysing) (CBPS), EC 6.3.5.5
   2 ATP + L-glutamine + H2O + Bicarbonate => 2 ADP + Carbamoyl phosphate + L-glutamate + 2 H+ + phosphate  (cytoplasm)
   Genes: HMPREF2087_RS02910 and HMPREF2087_RS03470

2. aspartate carbamoyltransferase (ASPCT), EC 2.1.3.2
   L-aspartate + Carbamoyl phosphate => N-Carbamoyl-L-aspartate + H+ + phosphate  (cytoplasm)
   Genes: HMPREF2087_RS08805

3. Dihydroorotase (DHORTS), EC 3.5.2.3
   (S)-dihydroorotate + H2O <=> N-Carbamoyl-L-aspartate + H+  (cytoplasm)
   Genes: HMPREF2087_RS01855

4. CTP Synthase (Glutamine) (CTPS2), EC 6.3.4.2
   ATP + L-glutamine + H2O + UTP => ADP + CTP + L-glutamate + 2 H+ + phosphate  (cytoplasm)
   Genes: HMPREF2087_RS00310

5. dihydoorotic acid dehydrogenase (quinone8) (DHORD2), EC 1.3.5.2
   (S)-dihydroorotate + Ubiquinone-8 => Orotate + Ubiquinol-8  (cytoplasm)
   Genes: HMPREF2087_RS03600

6. Orotidine-5-phosphate pyrophosphate phosphoribosyltransferase (OROTPT), EC 2.4.2.10
   Orotate + 5-Phospho-alpha-D-ribose 1-diphosphate => Orotidine 5-phosphate + Diphosphate  (cytoplasm)
   Genes: HMPREF2087_RS01055

7. Orotidine-5-Phosphate Decarboxylase (OMPDC), EC 4.1.1.23
   H+ + Orotidine 5-phosphate => CO2 + UMP  (cytoplasm)
   Genes: HMPREF2087_RS05740

8. dihydroorotic acid (menaquinone-8) (DHORD5), EC 1.3.5.2
   (S)-dihydroorotate + Menaquinone 8 => Menaquinol 8 + Orotate  (cytoplasm)
   Genes: HMPREF2087_RS03600

Genes: HMPREF2087_RS08805, HMPREF2087_RS02910, HMPREF2087_RS03470, HMPREF2087_RS00310, HMPREF2087_RS03600, HMPREF2087_RS01855, HMPREF2087_RS05740, HMPREF2087_RS01055